MapMan bin: Solute transport > carrier-mediated transport > VIT family > metal cation transporter (VIT)
Species: Aegilops tauschii
Database: MapMan bin assignment (PLAZA 5.0)
Identifier: 24.2.12.1
Parent bin: Solute transport > carrier-mediated transport > VIT family

Genes assigned to this bin (3):
- AET2Gv20740000
- AET5Gv20497800
- AET7Gv21018200
